Organism: Mycena chlorophos. Proteins placed by automatic annotation (unreviewed entries).

Sub-pathway: S-adenosyl-L-methionine from L-methionine
Step 1 of 1: methionine adenosyltransferase (EC 2.5.1.6). Genes: HMN09_00041500 (A0A8H6TVR5)
  L-methionine + ATP + H2O = S-adenosyl-L-methionine + phosphate + diphosphate [RHEA:21080]

Not placed at a step:
Other members. Genes: HMN09_00236300 (A0A8H6TLP5)

Pathway: S-adenosyl-L-methionine biosynthesis (amino-acid biosynthesis) in Mycena chlorophos.
